# Aminoacyl-tRNA biosynthesis - Ralstonia pickettii DTP0602
KEGG pathway rpj00970
Organism: Ralstonia pickettii DTP0602 (Prokaryotes > Bacteria > Betaproteobacteria > Ralstonia)
Projected from a reference pathway through KEGG orthologs, so not all of it need apply to this organism.
Class: Genetic Information Processing > Translation

Reactions
L-Tyrosine => L-Tyrosyl-tRNA(Tyr). ATP + L-Tyrosine + tRNA(Tyr) <=> AMP + Diphosphate + L-Tyrosyl-tRNA(Tyr) (R02918, EC 6.1.1.1). Catalysed by tyrosyl-tRNA synthetase: N234_02365.
L-Alanine => L-Alanyl-tRNA. ATP + L-Alanine + tRNA(Ala) <=> AMP + Diphosphate + L-Alanyl-tRNA (R03038, EC 6.1.1.7). Catalysed by alanyl-tRNA synthetase: N234_15620.
L-Arginine => L-Arginyl-tRNA(Arg). ATP + L-Arginine + tRNA(Arg) <=> AMP + Diphosphate + L-Arginyl-tRNA(Arg) (R03646, EC 6.1.1.19). Catalysed by arginyl-tRNA synthetase: argS (N234_00585).
L-Asparaginyl-tRNA(Asn) => L-Aspartyl-tRNA(Asn). L-Asparaginyl-tRNA(Asn) + L-Glutamate + Orthophosphate + ADP <=> L-Aspartyl-tRNA(Asn) + L-Glutamine + ATP + H2O (R04212, EC 6.3.5.6). Catalysed by aspartyl-tRNA(Asn)/glutamyl-tRNA(Gln) amidotransferase subunit A: N234_07530, N234_08045, N234_08095, N234_17525, N234_22315, N234_22485, N234_00335, N234_24040; aspartyl-tRNA(Asn)/glutamyl-tRNA(Gln) amidotransferase subunit B: gatB (N234_00320); aspartyl-tRNA(Asn)/glutamyl-tRNA(Gln) amidotransferase subunit C: N234_00340.
L-Cysteine => L-Cysteinyl-tRNA(Cys). ATP + L-Cysteine + tRNA(Cys) <=> AMP + Diphosphate + L-Cysteinyl-tRNA(Cys) (R03650, EC 6.1.1.16). Catalysed by cysteinyl-tRNA synthetase: N234_05760.
L-Glutamine => Glutaminyl-tRNA. ATP + L-Glutamine + tRNA(Gln) <=> AMP + Diphosphate + Glutaminyl-tRNA (R03652, EC 6.1.1.18). Catalysed by glutaminyl-tRNA synthetase: N234_15695.
Glutaminyl-tRNA => L-Glutamyl-tRNA(Gln). Glutaminyl-tRNA + L-Glutamate + Orthophosphate + ADP <=> L-Glutamyl-tRNA(Gln) + L-Glutamine + ATP + H2O (R03905, EC 6.3.5.7). Catalysed by aspartyl-tRNA(Asn)/glutamyl-tRNA(Gln) amidotransferase subunit A: N234_07530, N234_08045, N234_08095, N234_17525, N234_22315, N234_22485, N234_00335, N234_24040; aspartyl-tRNA(Asn)/glutamyl-tRNA(Gln) amidotransferase subunit B: gatB; aspartyl-tRNA(Asn)/glutamyl-tRNA(Gln) amidotransferase subunit C: N234_00340.
Glycine => Glycyl-tRNA(Gly). ATP + Glycine + tRNA(Gly) <=> AMP + Diphosphate + Glycyl-tRNA(Gly) (R03654, EC 6.1.1.14). Catalysed by glycyl-tRNA synthetase alpha chain: N234_02530; glycyl-tRNA synthetase beta chain: N234_02520.
L-Histidine => L-Histidyl-tRNA(His). ATP + L-Histidine + tRNA(His) <=> AMP + Diphosphate + L-Histidyl-tRNA(His) (R03655, EC 6.1.1.21). Catalysed by histidyl-tRNA synthetase: N234_13670.
L-Isoleucine => L-Isoleucyl-tRNA(Ile). ATP + L-Isoleucine + tRNA(Ile) <=> AMP + Diphosphate + L-Isoleucyl-tRNA(Ile) (R03656, EC 6.1.1.5). Catalysed by isoleucyl-tRNA synthetase: ileS (N234_17380).
L-Leucine => L-Leucyl-tRNA. ATP + L-Leucine + tRNA(Leu) <=> AMP + Diphosphate + L-Leucyl-tRNA (R03657, EC 6.1.1.4). Catalysed by leucyl-tRNA synthetase: N234_17855.
L-Lysine => L-Lysyl-tRNA. ATP + L-Lysine + tRNA(Lys) <=> AMP + Diphosphate + L-Lysyl-tRNA (R03658, EC 6.1.1.6). Catalysed by lysyl-tRNA synthetase, class II: N234_05505.
L-Methionine => L-Methionyl-tRNA. ATP + L-Methionine + tRNA(Met) <=> AMP + Diphosphate + L-Methionyl-tRNA (R03659, EC 6.1.1.10). Catalysed by methionyl-tRNA synthetase: N234_16860.
L-Methionyl-tRNA + 10-Formyltetrahydrofolate <=> Tetrahydrofolate + N-Formylmethionyl-tRNA (R03940, EC 2.1.2.9). Catalysed by methionyl-tRNA formyltransferase: N234_29830, N234_20655.
L-Phenylalanine => L-Phenylalanyl-tRNA(Phe). ATP + L-Phenylalanine + tRNA(Phe) <=> AMP + Diphosphate + L-Phenylalanyl-tRNA(Phe) (R03660, EC 6.1.1.20). Catalysed by phenylalanyl-tRNA synthetase alpha chain: N234_06675; phenylalanyl-tRNA synthetase beta chain: N234_06680.
L-Proline => L-Prolyl-tRNA(Pro). ATP + L-Proline + tRNA(Pro) <=> AMP + Diphosphate + L-Prolyl-tRNA(Pro) (R03661, EC 6.1.1.15). Catalysed by prolyl-tRNA synthetase: N234_18310.
L-Serine => L-Seryl-tRNA(Ser). ATP + L-Serine + tRNA(Ser) <=> AMP + Diphosphate + L-Seryl-tRNA(Ser) (R03662, EC 6.1.1.11). Catalysed by seryl-tRNA synthetase: N234_03895.
L-Threonine => L-Threonyl-tRNA(Thr). ATP + L-Threonine + tRNA(Thr) <=> AMP + Diphosphate + L-Threonyl-tRNA(Thr) (R03663, EC 6.1.1.3). Catalysed by threonyl-tRNA synthetase: thrS (N234_06655).
L-Tryptophan => L-Tryptophanyl-tRNA(Trp). ATP + L-Tryptophan + tRNA(Trp) <=> AMP + Diphosphate + L-Tryptophanyl-tRNA(Trp) (R03664, EC 6.1.1.2). Catalysed by tryptophanyl-tRNA synthetase: N234_02490.
L-Valine => L-Valyl-tRNA(Val). ATP + L-Valine + tRNA(Val) <=> AMP + Diphosphate + L-Valyl-tRNA(Val) (R03665, EC 6.1.1.9). Catalysed by valyl-tRNA synthetase: N234_15565.
L-Aspartate => L-Aspartyl-tRNA(Asp). tRNA(Asp) + L-Aspartate + ATP <=> L-Aspartyl-tRNA(Asp) + Diphosphate + AMP (R05577, EC 6.1.1.12). Catalysed by aspartyl-tRNA synthetase: N234_02195.
L-Glutamate => L-Glutamyl-tRNA(Glu). tRNA(Glu) + L-Glutamate + ATP <=> L-Glutamyl-tRNA(Glu) + Diphosphate + AMP (R05578, EC 6.1.1.17). Catalysed by glutamyl-tRNA synthetase: N234_13880.
L-Serine => L-Seryl-tRNA(Sec). ATP + L-Serine + tRNA(Sec) <=> AMP + Diphosphate + L-Seryl-tRNA(Sec) (R08218, EC 6.1.1.11). Catalysed by seryl-tRNA synthetase: N234_03895.

Other genes on the map
N234_13860: tRNA-Ala [K14218]
N234_13875: tRNA-Ala [K14218]
N234_18625: tRNA-Ala [K14218]
N234_21710: tRNA-Ala [K14218]
N234_19645: tRNA-Ala [K14218]
N234_24690: tRNA-Ala [K14218]
N234_19910: tRNA-Ala [K14218]
N234_20175: tRNA-Arg [K14219]
N234_04495: tRNA-Arg [K14219]
N234_29735: tRNA-Arg [K14219]
N234_13925: tRNA-Arg [K14219]
N234_15145: tRNA-Arg [K14219]
N234_14730: tRNA-Asn [K14220]
N234_27900: tRNA-Asn [K14220]
N234_07475: tRNA-Asp [K14221]
N234_13865: tRNA-Asp [K14221]
N234_13850: tRNA-Asp [K14221]
N234_14470: tRNA-Cys [K14222]
N234_01170: tRNA-Cys [K14222]
N234_01740: tRNA-Gln [K14223]
N234_13855: tRNA-Glu [K14224]
N234_13870: tRNA-Glu [K14224]
N234_19625: tRNA-Gly [K14225]
N234_14475: tRNA-Gly [K14225]
N234_27905: tRNA-Gly [K14225]
N234_14480: tRNA-Gly [K14225]
N234_16465: tRNA-Gly [K14225]
N234_13295: tRNA-His [K14226]
N234_18630: tRNA-Ile [K14227]
N234_21705: tRNA-Ile [K14227]
N234_19650: tRNA-Ile [K14227]
N234_24685: tRNA-Ile [K14227]
N234_04925: tRNA-Leu [K14228]
N234_36295: tRNA-Leu [K14228]
N234_11825: tRNA-Leu [K14228]
N234_11840: tRNA-Leu [K14228]
N234_13610: tRNA-Leu [K14228]
N234_29755: tRNA-Leu [K14228]
N234_07425: tRNA-Leu [K14228]
N234_14450: tRNA-Leu [K14228]
N234_17130: tRNA-Leu [K14228]
N234_06810: tRNA-Lys [K14229]
N234_06825: tRNA-Lys [K14229]
N234_16000: tRNA-Lys [K14229]
N234_02655: tRNA-Met [K14230]
N234_04510: tRNA-Met [K14230]
N234_07025: tRNA-Met [K14230]
N234_15430: tRNA-Met [K14230]
N234_35565: tRNA-OTHER [K14230]
N234_20625: tRNA-Phe [K14231]
N234_18355: tRNA-Pro [K14232]
N234_06695: tRNA-Pro [K14232]
N234_13935: tRNA-Pro [K14232]
N234_05785: tRNA-Ser [K14233]
N234_04435: tRNA-Ser [K14233]
N234_14375: tRNA-Ser [K14233]
N234_03900: tRNA-Ser [K14233]
N234_19620: tRNA-Thr [K14234]
N234_27910: tRNA-Thr [K14234]
N234_19060: tRNA-Thr [K14234]
N234_04665: tRNA-Thr [K14234]
N234_19610: tRNA-Trp [K14235]
N234_19630: tRNA-Tyr [K14236]
N234_14125: tRNA-Val [K14237]
N234_06650: tRNA-Val [K14237]
N234_11635: tRNA-Val [K14237]
N234_07470: tRNA-Val [K14237]
